Organism: Mimulus guttatus
Source: PlantRegMap (part 1 of 3)
Method: promoter scan with the factor's binding motif, no further support

Genes with the motif in their promoter (4978):
Migut.A00003, Migut.A00009, Migut.A00011, Migut.A00012, Migut.A00015, Migut.A00017, Migut.A00018, Migut.A00022, Migut.A00028, Migut.A00030, Migut.A00032, Migut.A00033, Migut.A00035, Migut.A00039, Migut.A00047, Migut.A00049, Migut.A00053, Migut.A00055, Migut.A00060, Migut.A00062, Migut.A00077, Migut.A00078, Migut.A00079, Migut.A00080, Migut.A00082,
Migut.A00086, Migut.A00089, Migut.A00101, Migut.A00109, Migut.A00122, Migut.A00126, Migut.A00130, Migut.A00131, Migut.A00138, Migut.A00140, Migut.A00141, Migut.A00143, Migut.A00153, Migut.A00158, Migut.A00173, Migut.A00174, Migut.A00187, Migut.A00202, Migut.A00205, Migut.A00209, Migut.A00214, Migut.A00215, Migut.A00219, Migut.A00220, Migut.A00237,
Migut.A00238, Migut.A00246, Migut.A00258, Migut.A00262, Migut.A00263, Migut.A00271, Migut.A00282, Migut.A00283, Migut.A00287, Migut.A00288, Migut.A00290, Migut.A00294, Migut.A00300, Migut.A00301, Migut.A00307, Migut.A00310, Migut.A00317, Migut.A00327, Migut.A00331, Migut.A00332, Migut.A00335, Migut.A00336, Migut.A00346, Migut.A00347, Migut.A00352,
Migut.A00354, Migut.A00360, Migut.A00361, Migut.A00364, Migut.A00367, Migut.A00373, Migut.A00375, Migut.A00407, Migut.A00420, Migut.A00424, Migut.A00433, Migut.A00442, Migut.A00443, Migut.A00447, Migut.A00451, Migut.A00456, Migut.A00457, Migut.A00462, Migut.A00464, Migut.A00470, Migut.A00473, Migut.A00503, Migut.A00516, Migut.A00520, Migut.A00523,
Migut.A00531, Migut.A00543, Migut.A00545, Migut.A00546, Migut.A00547, Migut.A00553, Migut.A00568, Migut.A00572, Migut.A00577, Migut.A00579, Migut.A00584, Migut.A00592, Migut.A00598, Migut.A00601, Migut.A00602, Migut.A00604, Migut.A00613, Migut.A00631, Migut.A00633, Migut.A00641, Migut.A00642, Migut.A00645, Migut.A00652, Migut.A00658, Migut.A00664,
Migut.A00676, Migut.A00680, Migut.A00683, Migut.A00686, Migut.A00690, Migut.A00706, Migut.A00711, Migut.A00725, Migut.A00727, Migut.A00728, Migut.A00744, Migut.A00749, Migut.A00766, Migut.A00773, Migut.A00775, Migut.A00782, Migut.A00785, Migut.A00789, Migut.A00795, Migut.A00799, Migut.A00803, Migut.A00805, Migut.A00809, Migut.A00810, Migut.A00817,
Migut.A00819, Migut.A00824, Migut.A00830, Migut.A00841, Migut.A00843, Migut.A00853, Migut.A00854, Migut.A00855, Migut.A00865, Migut.A00875, Migut.A00878, Migut.A00891, Migut.A00893, Migut.A00905, Migut.A00917, Migut.A00918, Migut.A00920, Migut.A00923, Migut.A00926, Migut.A00933, Migut.A00937, Migut.A00939, Migut.A00946, Migut.A00952, Migut.A00954,
Migut.A00962, Migut.A00969, Migut.A00981, Migut.A00982, Migut.A00989, Migut.A00998, Migut.A01003, Migut.A01012, Migut.A01014, Migut.A01031, Migut.A01043, Migut.A01052, Migut.A01053, Migut.A01056, Migut.A01067, Migut.A01069, Migut.A01071, Migut.A01079, Migut.A01081, Migut.A01084, Migut.A01087, Migut.A01100, Migut.A01107, Migut.A01112, Migut.A01118,
Migut.A01123, Migut.A01134, Migut.A01135, Migut.A01136, Migut.A01141, Migut.A01144, Migut.A01145, Migut.A01147, Migut.A01164, Migut.A01177, Migut.A01187, Migut.A01189, Migut.A01193, Migut.A01194, Migut.A01200, Migut.A01201, Migut.A01204, Migut.A01216, Migut.A01234, Migut.A01235, Migut.B00003, Migut.B00004, Migut.B00011, Migut.B00012, Migut.B00014,
Migut.B00016, Migut.B00019, Migut.B00024, Migut.B00031, Migut.B00042, Migut.B00046, Migut.B00047, Migut.B00048, Migut.B00049, Migut.B00051, Migut.B00053, Migut.B00073, Migut.B00074, Migut.B00078, Migut.B00081, Migut.B00092, Migut.B00093, Migut.B00095, Migut.B00099, Migut.B00112, Migut.B00118, Migut.B00124, Migut.B00128, Migut.B00137, Migut.B00139,
Migut.B00144, Migut.B00145, Migut.B00148, Migut.B00168, Migut.B00170, Migut.B00175, Migut.B00179, Migut.B00186, Migut.B00197, Migut.B00198, Migut.B00199, Migut.B00203, Migut.B00208, Migut.B00214, Migut.B00223, Migut.B00232, Migut.B00233, Migut.B00237, Migut.B00241, Migut.B00242, Migut.B00243, Migut.B00244, Migut.B00256, Migut.B00258, Migut.B00266,
Migut.B00276, Migut.B00278, Migut.B00282, Migut.B00297, Migut.B00298, Migut.B00299, Migut.B00306, Migut.B00311, Migut.B00319, Migut.B00327, Migut.B00328, Migut.B00332, Migut.B00333, Migut.B00335, Migut.B00336, Migut.B00342, Migut.B00353, Migut.B00354, Migut.B00362, Migut.B00365, Migut.B00374, Migut.B00381, Migut.B00382, Migut.B00391, Migut.B00393,
Migut.B00397, Migut.B00405, Migut.B00415, Migut.B00434, Migut.B00437, Migut.B00443, Migut.B00449, Migut.B00451, Migut.B00459, Migut.B00465, Migut.B00466, Migut.B00467, Migut.B00473, Migut.B00474, Migut.B00483, Migut.B00503, Migut.B00504, Migut.B00505, Migut.B00508, Migut.B00516, Migut.B00518, Migut.B00522, Migut.B00524, Migut.B00531, Migut.B00533,
Migut.B00538, Migut.B00545, Migut.B00557, Migut.B00558, Migut.B00560, Migut.B00561, Migut.B00562, Migut.B00566, Migut.B00573, Migut.B00585, Migut.B00599, Migut.B00603, Migut.B00606, Migut.B00618, Migut.B00620, Migut.B00627, Migut.B00629, Migut.B00630, Migut.B00633, Migut.B00635, Migut.B00636, Migut.B00637, Migut.B00644, Migut.B00645, Migut.B00646,
Migut.B00649, Migut.B00658, Migut.B00659, Migut.B00663, Migut.B00665, Migut.B00693, Migut.B00709, Migut.B00711, Migut.B00714, Migut.B00731, Migut.B00750, Migut.B00752, Migut.B00761, Migut.B00769, Migut.B00777, Migut.B00778, Migut.B00779, Migut.B00780, Migut.B00793, Migut.B00801, Migut.B00803, Migut.B00808, Migut.B00818, Migut.B00827, Migut.B00832,
Migut.B00844, Migut.B00851, Migut.B00860, Migut.B00861, Migut.B00864, Migut.B00869, Migut.B00874, Migut.B00876, Migut.B00878, Migut.B00886, Migut.B00894, Migut.B00906, Migut.B00913, Migut.B00925, Migut.B00928, Migut.B00931, Migut.B00938, Migut.B00942, Migut.B00963, Migut.B00966, Migut.B00985, Migut.B01000, Migut.B01002, Migut.B01003, Migut.B01008,
Migut.B01009, Migut.B01011, Migut.B01018, Migut.B01019, Migut.B01030, Migut.B01034, Migut.B01045, Migut.B01046, Migut.B01047, Migut.B01049, Migut.B01061, Migut.B01062, Migut.B01063, Migut.B01068, Migut.B01070, Migut.B01075, Migut.B01083, Migut.B01086, Migut.B01091, Migut.B01098, Migut.B01105, Migut.B01106, Migut.B01107, Migut.B01123, Migut.B01127,
Migut.B01128, Migut.B01135, Migut.B01136, Migut.B01142, Migut.B01143, Migut.B01147, Migut.B01150, Migut.B01151, Migut.B01192, Migut.B01199, Migut.B01204, Migut.B01205, Migut.B01215, Migut.B01219, Migut.B01235, Migut.B01241, Migut.B01242, Migut.B01252, Migut.B01258, Migut.B01262, Migut.B01263, Migut.B01264, Migut.B01266, Migut.B01276, Migut.B01283,
Migut.B01284, Migut.B01285, Migut.B01291, Migut.B01293, Migut.B01297, Migut.B01299, Migut.B01303, Migut.B01312, Migut.B01313, Migut.B01314, Migut.B01316, Migut.B01317, Migut.B01324, Migut.B01325, Migut.B01334, Migut.B01337, Migut.B01339, Migut.B01341, Migut.B01353, Migut.B01361, Migut.B01377, Migut.B01392, Migut.B01395, Migut.B01396, Migut.B01398,
Migut.B01401, Migut.B01404, Migut.B01405, Migut.B01410, Migut.B01418, Migut.B01419, Migut.B01440, Migut.B01461, Migut.B01464, Migut.B01475, Migut.B01477, Migut.B01481, Migut.B01497, Migut.B01501, Migut.B01515, Migut.B01533, Migut.B01537, Migut.B01540, Migut.B01545, Migut.B01557, Migut.B01566, Migut.B01568, Migut.B01576, Migut.B01577, Migut.B01582,
Migut.B01583, Migut.B01595, Migut.B01601, Migut.B01608, Migut.B01613, Migut.B01637, Migut.B01651, Migut.B01653, Migut.B01654, Migut.B01657, Migut.B01659, Migut.B01663, Migut.B01664, Migut.B01667, Migut.B01684, Migut.B01695, Migut.B01697, Migut.B01698, Migut.B01706, Migut.B01707, Migut.B01717, Migut.B01728, Migut.B01734, Migut.B01735, Migut.B01736,
Migut.B01737, Migut.B01738, Migut.B01741, Migut.B01742, Migut.B01746, Migut.B01756, Migut.B01763, Migut.B01764, Migut.B01771, Migut.B01776, Migut.B01785, Migut.B01788, Migut.B01794, Migut.B01798, Migut.B01799, Migut.B01810, Migut.B01816, Migut.B01831, Migut.B01842, Migut.B01843, Migut.B01844, Migut.B01847, Migut.B01849, Migut.B01851, Migut.B01852,
Migut.B01858, Migut.B01859, Migut.B01863, Migut.B01864, Migut.B01865, Migut.B01871, Migut.B01872, Migut.B01877, Migut.B01882, Migut.B01884, Migut.B01890, Migut.B01894, Migut.B01896, Migut.B01906, Migut.B01911, Migut.B01916, Migut.B01917, Migut.B01921, Migut.C00019, Migut.C00022, Migut.C00024, Migut.C00028, Migut.C00029, Migut.C00041, Migut.C00044,
Migut.C00045, Migut.C00060, Migut.C00076, Migut.C00077, Migut.C00079, Migut.C00080, Migut.C00083, Migut.C00087, Migut.C00088, Migut.C00097, Migut.C00099, Migut.C00100, Migut.C00103, Migut.C00105, Migut.C00107, Migut.C00110, Migut.C00127, Migut.C00133, Migut.C00143, Migut.C00150, Migut.C00151, Migut.C00152, Migut.C00161, Migut.C00162, Migut.C00177,
Migut.C00193, Migut.C00197, Migut.C00201, Migut.C00203, Migut.C00204, Migut.C00210, Migut.C00214, Migut.C00216, Migut.C00223, Migut.C00243, Migut.C00246, Migut.C00247, Migut.C00248, Migut.C00251, Migut.C00253, Migut.C00254, Migut.C00256, Migut.C00257, Migut.C00258, Migut.C00259, Migut.C00260, Migut.C00273, Migut.C00275, Migut.C00284, Migut.C00290,
Migut.C00297, Migut.C00313, Migut.C00318, Migut.C00320, Migut.C00324, Migut.C00325, Migut.C00326, Migut.C00332, Migut.C00336, Migut.C00339, Migut.C00344, Migut.C00355, Migut.C00357, Migut.C00364, Migut.C00368, Migut.C00373, Migut.C00377, Migut.C00381, Migut.C00382, Migut.C00388, Migut.C00393, Migut.C00395, Migut.C00397, Migut.C00398, Migut.C00400,
Migut.C00401, Migut.C00405, Migut.C00406, Migut.C00427, Migut.C00434, Migut.C00443, Migut.C00447, Migut.C00454, Migut.C00465, Migut.C00469, Migut.C00480, Migut.C00487, Migut.C00489, Migut.C00490, Migut.C00492, Migut.C00496, Migut.C00515, Migut.C00519, Migut.C00524, Migut.C00530, Migut.C00532, Migut.C00535, Migut.C00539, Migut.C00544, Migut.C00549,
Migut.C00550, Migut.C00568, Migut.C00575, Migut.C00579, Migut.C00591, Migut.C00614, Migut.C00616, Migut.C00645, Migut.C00650, Migut.C00657, Migut.C00660, Migut.C00662, Migut.C00664, Migut.C00665, Migut.C00669, Migut.C00675, Migut.C00680, Migut.C00684, Migut.C00691, Migut.C00695, Migut.C00700, Migut.C00710, Migut.C00717, Migut.C00733, Migut.C00738,
Migut.C00743, Migut.C00749, Migut.C00756, Migut.C00761, Migut.C00764, Migut.C00773, Migut.C00782, Migut.C00785, Migut.C00803, Migut.C00816, Migut.C00819, Migut.C00843, Migut.C00845, Migut.C00847, Migut.C00849, Migut.C00850, Migut.C00852, Migut.C00854, Migut.C00865, Migut.C00880, Migut.C00884, Migut.C00892, Migut.C00910, Migut.C00927, Migut.C00929,
Migut.C00945, Migut.C00946, Migut.C00947, Migut.C00953, Migut.C00954, Migut.C00958, Migut.C00968, Migut.C00974, Migut.C00978, Migut.C00990, Migut.C00992, Migut.C00997, Migut.C00998, Migut.C00999, Migut.C01009, Migut.C01042, Migut.C01058, Migut.C01069, Migut.C01070, Migut.C01078, Migut.C01080, Migut.C01082, Migut.C01085, Migut.C01088, Migut.C01095,
Migut.C01104, Migut.C01107, Migut.C01109, Migut.C01115, Migut.C01128, Migut.C01129, Migut.C01143, Migut.C01144, Migut.C01145, Migut.C01154, Migut.C01156, Migut.C01174, Migut.C01182, Migut.C01184, Migut.C01187, Migut.C01198, Migut.C01206, Migut.C01216, Migut.C01218, Migut.C01229, Migut.C01234, Migut.C01246, Migut.C01252, Migut.C01262, Migut.C01270,
Migut.C01275, Migut.C01276, Migut.C01281, Migut.C01284, Migut.C01286, Migut.C01287, Migut.C01294, Migut.C01300, Migut.C01308, Migut.C01313, Migut.C01316, Migut.C01317, Migut.C01318, Migut.C01322, Migut.C01326, Migut.C01329, Migut.C01345, Migut.C01346, Migut.C01349, Migut.C01356, Migut.C01358, Migut.C01360, Migut.C01364, Migut.C01386, Migut.C01388,
Migut.C01389, Migut.C01399, Migut.C01401, Migut.C01405, Migut.C01408, Migut.C01410, Migut.C01411, Migut.D00002, Migut.D00010, Migut.D00012, Migut.D00013, Migut.D00018, Migut.D00019, Migut.D00021, Migut.D00024, Migut.D00033, Migut.D00038, Migut.D00039, Migut.D00052, Migut.D00053, Migut.D00055, Migut.D00058, Migut.D00059, Migut.D00061, Migut.D00068,
Migut.D00069, Migut.D00110, Migut.D00113, Migut.D00125, Migut.D00126, Migut.D00127, Migut.D00135, Migut.D00143, Migut.D00146, Migut.D00149, Migut.D00171, Migut.D00173, Migut.D00182, Migut.D00187, Migut.D00188, Migut.D00192, Migut.D00200, Migut.D00203, Migut.D00209, Migut.D00212, Migut.D00215, Migut.D00227, Migut.D00230, Migut.D00233, Migut.D00243,
Migut.D00244, Migut.D00246, Migut.D00249, Migut.D00256, Migut.D00282, Migut.D00283, Migut.D00284, Migut.D00286, Migut.D00287, Migut.D00291, Migut.D00294, Migut.D00298, Migut.D00303, Migut.D00306, Migut.D00310, Migut.D00311, Migut.D00319, Migut.D00337, Migut.D00346, Migut.D00353, Migut.D00360, Migut.D00370, Migut.D00383, Migut.D00397, Migut.D00398,
Migut.D00403, Migut.D00404, Migut.D00413, Migut.D00419, Migut.D00422, Migut.D00428, Migut.D00429, Migut.D00434, Migut.D00473, Migut.D00475, Migut.D00476, Migut.D00479, Migut.D00482, Migut.D00487, Migut.D00488, Migut.D00495, Migut.D00504, Migut.D00507, Migut.D00512, Migut.D00514, Migut.D00515, Migut.D00516, Migut.D00521, Migut.D00537, Migut.D00538,
Migut.D00540, Migut.D00541, Migut.D00547, Migut.D00548, Migut.D00559, Migut.D00563, Migut.D00571, Migut.D00576, Migut.D00578, Migut.D00582, Migut.D00583, Migut.D00596, Migut.D00599, Migut.D00612, Migut.D00623, Migut.D00624, Migut.D00625, Migut.D00626, Migut.D00628, Migut.D00629, Migut.D00630, Migut.D00633, Migut.D00634, Migut.D00638, Migut.D00640,
Migut.D00656, Migut.D00658, Migut.D00662, Migut.D00663, Migut.D00664, Migut.D00665, Migut.D00668, Migut.D00669, Migut.D00677, Migut.D00685, Migut.D00706, Migut.D00716, Migut.D00725, Migut.D00729, Migut.D00732, Migut.D00739, Migut.D00751, Migut.D00754, Migut.D00775, Migut.D00776, Migut.D00778, Migut.D00780, Migut.D00784, Migut.D00787, Migut.D00792,
Migut.D00794, Migut.D00798, Migut.D00808, Migut.D00810, Migut.D00812, Migut.D00815, Migut.D00816, Migut.D00827, Migut.D00834, Migut.D00836, Migut.D00838, Migut.D00854, Migut.D00873, Migut.D00876, Migut.D00877, Migut.D00879, Migut.D00884, Migut.D00888, Migut.D00891, Migut.D00894, Migut.D00898, Migut.D00901, Migut.D00904, Migut.D00914, Migut.D00916,
Migut.D00926, Migut.D00927, Migut.D00932, Migut.D00936, Migut.D00937, Migut.D00943, Migut.D00944, Migut.D00951, Migut.D00962, Migut.D00966, Migut.D00968, Migut.D00980, Migut.D00984, Migut.D00985, Migut.D00987, Migut.D00991, Migut.D00992, Migut.D00996, Migut.D00997, Migut.D01001, Migut.D01008, Migut.D01011, Migut.D01018, Migut.D01023, Migut.D01024,
Migut.D01035, Migut.D01036, Migut.D01038, Migut.D01067, Migut.D01069, Migut.D01070, Migut.D01082, Migut.D01083, Migut.D01087, Migut.D01089, Migut.D01100, Migut.D01105, Migut.D01107, Migut.D01127, Migut.D01134, Migut.D01135, Migut.D01138, Migut.D01139, Migut.D01142, Migut.D01148, Migut.D01157, Migut.D01176, Migut.D01184, Migut.D01186, Migut.D01187,
Migut.D01188, Migut.D01190, Migut.D01205, Migut.D01220, Migut.D01226, Migut.D01227, Migut.D01228, Migut.D01231, Migut.D01241, Migut.D01246, Migut.D01263, Migut.D01264, Migut.D01265, Migut.D01280, Migut.D01294, Migut.D01305, Migut.D01306, Migut.D01318, Migut.D01319, Migut.D01452, Migut.D01464, Migut.D01467, Migut.D01486, Migut.D01487, Migut.D01489,
Migut.D01490, Migut.D01491, Migut.D01499, Migut.D01503, Migut.D01507, Migut.D01510, Migut.D01518, Migut.D01522, Migut.D01526, Migut.D01529, Migut.D01531, Migut.D01532, Migut.D01535, Migut.D01537, Migut.D01538, Migut.D01539, Migut.D01540, Migut.D01549, Migut.D01552, Migut.D01571, Migut.D01582, Migut.D01590, Migut.D01592, Migut.D01593, Migut.D01594,
Migut.D01598, Migut.D01607, Migut.D01612, Migut.D01622, Migut.D01625, Migut.D01630, Migut.D01648, Migut.D01657, Migut.D01661, Migut.D01666, Migut.D01670, Migut.D01678, Migut.D01681, Migut.D01684, Migut.D01688, Migut.D01691, Migut.D01727, Migut.D01729, Migut.D01737, Migut.D01740, Migut.D01741, Migut.D01742, Migut.D01744, Migut.D01747, Migut.D01756,
Migut.D01760, Migut.D01767, Migut.D01770, Migut.D01783, Migut.D01791, Migut.D01799, Migut.D01800, Migut.D01804, Migut.D01810, Migut.D01814, Migut.D01815, Migut.D01826, Migut.D01834, Migut.D01836, Migut.D01841, Migut.D01844, Migut.D01846, Migut.D01862, Migut.D01863, Migut.D01887, Migut.D01896, Migut.D01902, Migut.D01907, Migut.D01909, Migut.D01914,
Migut.D01931, Migut.D01934, Migut.D01951, Migut.D01956, Migut.D01957, Migut.D01958, Migut.D01962, Migut.D01983, Migut.D01988, Migut.D01991, Migut.D01999, Migut.D02007, Migut.D02010, Migut.D02018, Migut.D02023, Migut.D02024, Migut.D02025, Migut.D02029, Migut.D02030, Migut.D02032, Migut.D02040, Migut.D02042, Migut.D02047, Migut.D02049, Migut.D02055,
Migut.D02075, Migut.D02083, Migut.D02088, Migut.D02092, Migut.D02113, Migut.D02123, Migut.D02126, Migut.D02142, Migut.D02150, Migut.D02151, Migut.D02153, Migut.D02155, Migut.D02158, Migut.D02162, Migut.D02170, Migut.D02171, Migut.D02180, Migut.D02199, Migut.D02203, Migut.D02208, Migut.D02211, Migut.D02218, Migut.D02228, Migut.D02232, Migut.D02234,
Migut.D02240, Migut.D02248, Migut.D02256, Migut.D02267, Migut.D02275, Migut.D02282, Migut.D02284, Migut.D02285, Migut.D02286, Migut.D02295, Migut.D02296, Migut.D02308, Migut.D02311, Migut.D02314, Migut.D02317, Migut.D02330, Migut.D02338, Migut.D02345, Migut.D02354, Migut.D02357, Migut.D02359, Migut.D02369, Migut.D02374, Migut.D02383, Migut.D02389,
Migut.D02395, Migut.D02399, Migut.D02417, Migut.D02419, Migut.D02429, Migut.D02432, Migut.D02435, Migut.D02454, Migut.D02457, Migut.D02462, Migut.D02465, Migut.D02470, Migut.D02472, Migut.D02475, Migut.D02476, Migut.D02477, Migut.D02482, Migut.D02489, Migut.D02502, Migut.D02513, Migut.D02514, Migut.D02515, Migut.D02516, Migut.D02517, Migut.D02522,
Migut.D02524, Migut.D02525, Migut.D02533, Migut.D02535, Migut.D02537, Migut.D02539, Migut.D02540, Migut.D02546, Migut.D02547, Migut.D02555, Migut.D02564, Migut.D02579, Migut.D02581, Migut.D02593, Migut.D02598, Migut.E00004, Migut.E00014, Migut.E00016, Migut.E00017, Migut.E00024, Migut.E00033, Migut.E00037, Migut.E00051, Migut.E00052, Migut.E00069,
Migut.E00081, Migut.E00094, Migut.E00108, Migut.E00109, Migut.E00112, Migut.E00113, Migut.E00115, Migut.E00125, Migut.E00132, Migut.E00140, Migut.E00146, Migut.E00147, Migut.E00157, Migut.E00167, Migut.E00176, Migut.E00177, Migut.E00179, Migut.E00180, Migut.E00182, Migut.E00190, Migut.E00192, Migut.E00194, Migut.E00196, Migut.E00201, Migut.E00206,
Migut.E00207, Migut.E00208, Migut.E00212, Migut.E00223, Migut.E00237, Migut.E00241, Migut.E00246, Migut.E00256, Migut.E00258, Migut.E00272, Migut.E00286, Migut.E00291, Migut.E00305, Migut.E00307, Migut.E00312, Migut.E00334, Migut.E00340, Migut.E00341, Migut.E00343, Migut.E00356, Migut.E00362, Migut.E00376, Migut.E00383, Migut.E00384, Migut.E00385,
Migut.E00387, Migut.E00395, Migut.E00396, Migut.E00401, Migut.E00414, Migut.E00415, Migut.E00424, Migut.E00428, Migut.E00434, Migut.E00435, Migut.E00439, Migut.E00444, Migut.E00445, Migut.E00464, Migut.E00465, Migut.E00479, Migut.E00481, Migut.E00485, Migut.E00493, Migut.E00498, Migut.E00506, Migut.E00512, Migut.E00513, Migut.E00527, Migut.E00528,
Migut.E00536, Migut.E00537, Migut.E00546, Migut.E00552, Migut.E00553, Migut.E00572, Migut.E00573, Migut.E00582, Migut.E00589, Migut.E00590, Migut.E00591, Migut.E00594, Migut.E00600, Migut.E00603, Migut.E00611, Migut.E00614, Migut.E00615, Migut.E00624, Migut.E00635, Migut.E00637, Migut.E00638, Migut.E00639, Migut.E00642, Migut.E00644, Migut.E00646,
Migut.E00647, Migut.E00649, Migut.E00651, Migut.E00652, Migut.E00659, Migut.E00660, Migut.E00663, Migut.E00664, Migut.E00665, Migut.E00670, Migut.E00674, Migut.E00683, Migut.E00687, Migut.E00691, Migut.E00694, Migut.E00695, Migut.E00696, Migut.E00697, Migut.E00698, Migut.E00699, Migut.E00702, Migut.E00703, Migut.E00704, Migut.E00714, Migut.E00724,
Migut.E00725, Migut.E00730, Migut.E00732, Migut.E00734, Migut.E00738, Migut.E00753, Migut.E00754, Migut.E00755, Migut.E00756, Migut.E00763, Migut.E00767, Migut.E00771, Migut.E00776, Migut.E00777, Migut.E00780, Migut.E00784, Migut.E00801, Migut.E00822, Migut.E00830, Migut.E00834, Migut.E00836, Migut.E00840, Migut.E00858, Migut.E00864, Migut.E00871,
Migut.E00874, Migut.E00889, Migut.E00891, Migut.E00894, Migut.E00895, Migut.E00896, Migut.E00900, Migut.E00910, Migut.E00917, Migut.E00920, Migut.E00921, Migut.E00931, Migut.E00932, Migut.E00933, Migut.E00934, Migut.E00945, Migut.E00949, Migut.E00967, Migut.E00968, Migut.E00970, Migut.E00974, Migut.E00977, Migut.E00978, Migut.E00983, Migut.E00992,
Migut.E01001, Migut.E01006, Migut.E01007, Migut.E01010, Migut.E01011, Migut.E01013, Migut.E01048, Migut.E01050, Migut.E01051, Migut.E01074, Migut.E01079, Migut.E01085, Migut.E01089, Migut.E01103, Migut.E01114, Migut.E01124, Migut.E01130, Migut.E01147, Migut.E01148, Migut.E01153, Migut.E01158, Migut.E01159, Migut.E01161, Migut.E01172, Migut.E01198,
Migut.E01208, Migut.E01209, Migut.E01220, Migut.E01228, Migut.E01232, Migut.E01239, Migut.E01247, Migut.E01251, Migut.E01256, Migut.E01289, Migut.E01295, Migut.E01297, Migut.E01301, Migut.E01324, Migut.E01326, Migut.E01327, Migut.E01334, Migut.E01341, Migut.E01342, Migut.E01344, Migut.E01349, Migut.E01354, Migut.E01372, Migut.E01379, Migut.E01386,
Migut.E01393, Migut.E01395, Migut.E01397, Migut.E01401, Migut.E01404, Migut.E01406, Migut.E01409, Migut.E01410, Migut.E01416, Migut.E01417, Migut.E01418, Migut.E01423, Migut.E01430, Migut.E01433, Migut.E01440, Migut.E01451, Migut.E01456, Migut.E01457, Migut.E01463, Migut.E01467, Migut.E01470, Migut.E01478, Migut.E01482, Migut.E01486, Migut.E01490,
Migut.E01493, Migut.E01502, Migut.E01510, Migut.E01530, Migut.E01549, Migut.E01555, Migut.E01565, Migut.E01568, Migut.E01569, Migut.E01575, Migut.E01590, Migut.E01599, Migut.E01615, Migut.E01619, Migut.E01628, Migut.E01630, Migut.E01631, Migut.E01632, Migut.E01634, Migut.E01638, Migut.E01642, Migut.E01648, Migut.E01653, Migut.E01670, Migut.E01672,
Migut.E01680, Migut.E01686, Migut.E01692, Migut.E01695, Migut.E01696, Migut.E01704, Migut.E01713, Migut.E01719, Migut.E01723, Migut.E01724, Migut.E01725, Migut.E01727, Migut.E01737, Migut.E01738, Migut.E01739, Migut.E01741, Migut.E01742, Migut.E01757, Migut.E01766, Migut.E01774, Migut.E01780, Migut.E01800, Migut.E01803, Migut.E01808, Migut.E01809,
Migut.E01811, Migut.E01819, Migut.E01822, Migut.F00001, Migut.F00003, Migut.F00005, Migut.F00006, Migut.F00007, Migut.F00008, Migut.F00009, Migut.F00013, Migut.F00014, Migut.F00015, Migut.F00016, Migut.F00017, Migut.F00018, Migut.F00019, Migut.F00021, Migut.F00027, Migut.F00031, Migut.F00043, Migut.F00051, Migut.F00083, Migut.F00087, Migut.F00095,
Migut.F00102, Migut.F00103, Migut.F00124, Migut.F00158, Migut.F00161, Migut.F00165, Migut.F00185, Migut.F00186, Migut.F00189, Migut.F00199, Migut.F00200, Migut.F00205, Migut.F00213, Migut.F00225, Migut.F00226, Migut.F00228, Migut.F00239, Migut.F00246, Migut.F00247, Migut.F00248, Migut.F00257, Migut.F00263, Migut.F00265, Migut.F00269, Migut.F00293,
Migut.F00297, Migut.F00298, Migut.F00302, Migut.F00315, Migut.F00316, Migut.F00328, Migut.F00329, Migut.F00342, Migut.F00349, Migut.F00364, Migut.F00365, Migut.F00374, Migut.F00377, Migut.F00387, Migut.F00392, Migut.F00398, Migut.F00401, Migut.F00412, Migut.F00417, Migut.F00433, Migut.F00450, Migut.F00454, Migut.F00457, Migut.F00461, Migut.F00462,
Migut.F00463, Migut.F00469, Migut.F00471, Migut.F00481, Migut.F00483, Migut.F00488, Migut.F00492, Migut.F00504, Migut.F00518, Migut.F00521, Migut.F00522, Migut.F00528, Migut.F00544, Migut.F00547, Migut.F00550, Migut.F00559, Migut.F00567, Migut.F00568, Migut.F00572, Migut.F00594, Migut.F00596, Migut.F00600, Migut.F00601, Migut.F00602, Migut.F00621,
Migut.F00628, Migut.F00630, Migut.F00642, Migut.F00645, Migut.F00647, Migut.F00653, Migut.F00659, Migut.F00660, Migut.F00665, Migut.F00675, Migut.F00680, Migut.F00687, Migut.F00692, Migut.F00698, Migut.F00704, Migut.F00705, Migut.F00706, Migut.F00715, Migut.F00718, Migut.F00737, Migut.F00746, Migut.F00747, Migut.F00751, Migut.F00762, Migut.F00774

Regulon: Migut.K00168 targets
